Organism: Oricola cellulosilytica. Proteins placed by automatic annotation (unreviewed entries).

Sub-pathway: 5-phospho-alpha-D-ribose 1-diphosphate from D-ribose 5-phosphate (route I)
Step 1 of 1: ribose-phosphate diphosphokinase (EC 2.7.6.1). Genes: prs (E0D97_07300, A0A4R0PCX3)
  D-ribose 5-phosphate + ATP = 5-phospho-alpha-D-ribose 1-diphosphate + AMP + H(+) [RHEA:15609]

Sub-pathway: 5-phospho-alpha-D-ribose 1-diphosphate from D-ribose 5-phosphate (route II)
Step 3 of 3: ribose 1,5-bisphosphate phosphokinase (EC 2.7.4.23). Genes: phnN (E0D97_12875, A0A4R0PBR3), phnN (E0D97_11135, A0A4R0PBW0)
  alpha-D-ribose 1,5-bisphosphate + ATP = 5-phospho-alpha-D-ribose 1-diphosphate + ADP [RHEA:20109]

Not placed at a step:
Member: phosphopentomutase (EC 5.4.2.7). Genes: deoB (E0D97_02765, A0A4R0PH64)
  2-deoxy-alpha-D-ribose 1-phosphate = 2-deoxy-D-ribose 5-phosphate [RHEA:27658]
  alpha-D-ribose 1-phosphate = D-ribose 5-phosphate [RHEA:18793]

Pathway: 5-phospho-alpha-D-ribose 1-diphosphate biosynthesis (metabolic intermediate biosynthesis) in Oricola cellulosilytica.
